Urate degradation in Gemmobacter aquatilis

Class: Purine metabolism. Proteins placed by automatic annotation (unreviewed entries).

Other members. Genes: SAMN04488103_11273 (A0A1H8M4Q0)
